Organism: Olea europaea
Source: MapMan bin assignment (PLAZA 5.0)

Genes assigned to this bin (2):
- Oeu014386.1
- Oeu031347.1

MapMan bin: Protein modification > acetylation > N-terminal acetylase (NAA70)
Identifier: 18.2.6
Parent bin: Protein modification > acetylation
